ADP-L-glycero-beta-D-manno-heptose biosynthesis in Hymenobacter luteus

Class: Nucleotide-sugar biosynthesis. Proteins placed by automatic annotation (unreviewed entries).

Sub-pathway: ADP-L-glycero-beta-D-manno-heptose from D-glycero-beta-D-manno-heptose 7-phosphate
Step 4 of 4: ADP-glyceromanno-heptose 6-epimerase (EC 5.1.3.20). Genes: hldD (HNQ93_000012, A0A7W9SWI3)
  ADP-D-glycero-beta-D-manno-heptose = ADP-L-glycero-beta-D-manno-heptose [RHEA:17577]
